One subsystem of Path2Models BMID000000140783, a genome-scale metabolic model of Cupriavidus taiwanensis LMG 19424: 2 reactions.
The model assigns no subsystems; reactions are grouped by the KEGG pathway of their KEGG reaction, so a group may be only a fragment of its pathway. Arrows are two-way because the pipeline did not curate directions.

1. geranyl-diphosphate diphosphate-lyase [(3S)-linalool-forming], EC 4.2.3.-, 4.2.3.25
   Geranyl diphosphate + H2O <-> diphosphate(3-) + (S)-linalool  (intracellular)
   KEGG R07631

2. geranyl-diphosphate diphosphate-lyase [(3R)-linalool-forming], EC 4.2.3.26
   Geranyl diphosphate + H2O <-> diphosphate(3-) + (R)-linalool  (intracellular)
   KEGG R07632

Subsystem: Monoterpenoid biosynthesis